A KEGG organism pathway
Organism: Anaerotignum propionicum (Prokaryotes > Bacteria > Clostridia > Anaerotignum)
Derived from the reference map by orthology, which does not show that the pathway is active here.

Interactions and regulation (reference wiring, genes placed by orthology)
* Key: -> activation, -| inhibition, => induced expression, =| repressed expression, --- binding, -+- dissociation, ..> indirect effect, -/- lost interaction, ... state change.
* cheA_2 -> cheY_2; cheB; cheV (phosphorylation)
* cheB -> tap_1 group (tap_1, tap_2, mcp4_2, tsr, tap_3, tap_4, pctB, tap_5, tar, trg, tap_6, pctC, mcpB) (demethylation, inhibition)
* tap_1 group -> the complex of cheW + cheA_2
* cheY_2 ..> the complex of fliN + fliM + fliG
* cheY_2 -+- cheC
* cheC --- cheD
* cheD -> tap_1 group
* the complex of fliN + fliM + fliG ..> the complex of pomA + motB
* cheR2 -> tap_1 group (methylation, inhibition)
* cheX -| cheY_2 (dephosphorylation)
* fliN -| cheY_2 (dephosphorylation)
* D-Ribose -> rbsB

Genes
* tap_1 (CPRO_02490): methyl-accepting chemotaxis protein IV [K03406]
* tap_2 (CPRO_05190): methyl-accepting chemotaxis protein IV [K03406]
* mcp4_2 (CPRO_05870): methyl-accepting chemotaxis protein 4 [K03406]
* tsr (CPRO_09320): methyl-accepting chemotaxis protein I [K03406]
* tap_3 (CPRO_10490): methyl-accepting chemotaxis protein IV [K03406]
* tap_4 (CPRO_12170): methyl-accepting chemotaxis protein IV [K03406]
* pctB (CPRO_14390): methyl-accepting chemotaxis protein PctB [K03406]
* tap_5 (CPRO_14490): methyl-accepting chemotaxis protein IV [K03406]
* tar (CPRO_14850): methyl-accepting chemotaxis protein II [K03406]
* trg (CPRO_15730): methyl-accepting chemotaxis protein III [K03406]
* tap_6 (CPRO_15800): methyl-accepting chemotaxis protein IV [K03406]
* pctC (CPRO_16390): methyl-accepting chemotaxis protein PctC [K03406]
* mcpB (CPRO_17040): methyl-accepting chemotaxis protein McpB [K03406]
* rbsB (CPRO_09860): D-ribose-binding periplasmic protein precursor [K10439]
* cheA_2 (CPRO_28590): chemotaxis protein CheA [K03407; EC 2.7.13.3]
* cheW (CPRO_28600): chemotaxis protein CheW [K03408]
* cheY_2 (CPRO_28450): chemotaxis protein CheY [K03413]
* cheC (CPRO_28350): CheY-P phosphatase CheC [K03410]
* cheX (CPRO_12290): CheY-P phosphatase CheX [K03409]
* cheB (CPRO_28620): chemotaxis response regulator protein-glutamate methylesterase [K03412; EC 3.1.1.61, 3.5.1.44]
* cheV (CPRO_28330): chemotaxis protein CheV [K03415]
* cheD (CPRO_28340): chemoreceptor glutamine deamidase CheD [K03411; EC 3.5.1.44]
* cheR2 (CPRO_28610): chemotaxis protein methyltransferase cher2 [K00575; EC 2.1.1.80]
* fliG (CPRO_02920): flagellar motor switch protein FliG [K02410]
* fliM (CPRO_28470): flagellar motor switch protein FliM [K02416]
* fliN (CPRO_28460): flagellar motor switch protein FliN [K02417]
* pomA (CPRO_28490): chemotaxis protein PomA [K02556]
* motB (CPRO_28480): motility protein B [K02557]

Name of this pathway: Bacterial chemotaxis - Anaerotignum propionicum
KEGG pathway cpro02030
Class: Cellular Processes > Cell motility

Chemotaxis is the process by which cells sense chemical gradients in their environment and then move towards more favorable conditions. In chemotaxis, events at the receptors control autophosphorylation of the CheA histidine kinase, and the phosphohistidine is the substrate for the response regulator CheY, which catalyzes the transfer of the phosphoryl group to a conserved aspartate. The resulting CheY-P can interact with the switch mechanism in the motor. This interaction causes a change in behavior, such as in direction or speed of rotation of flagella.
